EMBL GEMs Aerococcus urinae CCUG36881, a genome-scale metabolic model of Aerococcus urinae CCUG36881: subsystems with one or two reactions
The model file names no subsystems; reactions are grouped by the subsystem or pathway that their identifiers have in BiGG, VMH, KEGG or MetaCyc, so a group may be only a fragment of its pathway.

1. 3-oxoadipyl-CoA thiolase, EC 2.3.1.174
   CoA + 3-Oxoadipyl-CoA -> Acetyl-CoA + Succinyl-CoA  (cytosol)
   Genes: AWM73_RS04105 [WP_060778199_1]
Subsystem: Benzoate degradation

1. Acylphosphatase (2), EC 3.6.1.7
   Acetyl phosphate + H2O -> Acetate + H+ + Phosphate  (cytosol)
   Genes: AWM73_RS02950 [WP_060778016_1]
Subsystem: Pyruvate Met

1. Adenylate kinase (Inorganic triphosphate), EC 2.7.4.3
   AMP + Inorganic triphosphate <-> ADP + Diphosphate  (cytosol)
   Genes: AWM73_RS06870 [WP_060778668_1]
2. CMP deaminase, EC 3.5.4.12
   CMP + H+ + H2O -> Ammonium + UMP  (cytosol)
   Genes: AWM73_RS04590 [WP_013668568_1]
Subsystem: Nucleotide Metabolism

1. Adenylate kinase (d form)
   DAMP + DATP <-> 2 DADP  (cytosol)
   Genes: AWM73_RS06870 [WP_060778668_1]
Subsystem: Nucleotides

1. Phosphoribosylaminoimidazole carboxylase  ATP dependent
   5-amino-1-(5-phospho-D-ribosyl)imidazole + ATP + CO2 + H2O -> 5-amino-1-(5-phospho-D-ribosyl)imidazole-4-carboxylate + ADP + 2 H+ + Phosphate  (cytosol)
   Genes: purE [WP_060779073_1] and purK [WP_060785035_1]
Subsystem: Purine metabolism (De novo)

1. Alcohol dehydrogenase  glycerol  NADP, EC 1.1.1.72
   D-Glyceraldehyde + H+ + NADPH -> Glycerol + NADP+  (cytosol)
   Genes: AWM73_RS07945 [WP_060779095_1]
2. Dihydroxyacetone kinase, EC 2.7.1.29
   ATP + Dihydroxyacetone -> ADP + Dihydroxyacetone phosphate + H+  (cytosol)
   Genes: AWM73_RS07950 [WP_060778840_1]
Subsystem: Glycerolipid metabolism

1. Benzoate CoA ligase, EC 6.2.1.25
   ATP + CoA + 4 H+ + Benzoate -> AMP + Diphosphate + Benzoyl-CoA  (cytosol)
2. Benzoylsuccinyl-CoA thiolase
   CoA + 4 H+ + O-Succinylbenzoyl-CoA <-> Succinyl-CoA + Benzoyl-CoA  (cytosol)
Subsystem: Aromatic Compound degradation

1. Betaine-aldehyde dehydrogenase, EC 1.2.1.8
   Betaine aldehyde + H2O + NADP+ -> Glycine betaine + 2 H+ + NADPH  (cytosol)
2. CHOLINE-SULFATASE-RXN, EC 3.1.6.6
   H2O + Choline sulfate -> Choline + H+ + Sulfate  (cytosol)
Subsystem: Alternate Carbon and Nitrogen source, Amines and Polyamines Metabolism

1. Carbamate kinase, EC 2.7.2.2
   ATP + CO2 + Ammonium <-> ADP + Carbamoyl phosphate + 2 H+  (cytosol)
   Genes: arcC [WP_060777709_1]
2. Nitrite Reductase (Menaquinole-8, periplasm)
   3 Menaquinol 8 [cytosol] + 2 H+ [periplasm] + Nitrite [periplasm] -> 3 Menaquinone 8 [cytosol] + 2 H2O [periplasm] + Ammonium [periplasm]
Subsystem: Nitrogen metabolism

1. Choline dehydrogenase, EC 1.1.1.1
   Choline + NAD+ -> Betaine aldehyde + H+ + NADH  (cytosol)
   Genes: AWM73_RS02295 [WP_060777906_1]
2. D amino acid oxidase, EC 1.4.3.3
   D-Alanine + H2O + O2 -> Hydrogen peroxide + Ammonium + Pyruvate  (cytosol)
   Genes: AWM73_RS07280 [WP_060778726_1]
Subsystem: Other Amino Acid Metabolism

1. Menauinol oxidase  72 protons
   4 H+ [cytosol] + 0.5 O2 [cytosol] + Menaquinol 7 [cytosol] -> H2O [cytosol] + 4 H+ [extracellular space] + Menaquinone 7 [cytosol]
2. FMN reductase  NADPH dependent
   FMN + H+ + NADPH -> NADP+ + Flavin mononucleotide reduced  (cytosol)
   Genes: AWM73_RS06735 [WP_060778646_1]
Subsystem: Membrane bioenergetics

1. Deoxyadenosine kinase, EC 2.7.1.76
   ATP + Deoxyadenosine -> ADP + DAMP + H+  (cytosol)
   Genes: AWM73_RS01020 [WP_060777674_1]
Subsystem: Purine metabolism

1. DCMP deaminase, EC 3.5.4.12
   DCMP + H+ + H2O <-> DUMP + Ammonium  (cytosol)
   Genes: AWM73_RS04590 [WP_013668568_1]
Subsystem: Pyrimidine metabolism

1. Dihydroneopterin aldolase
   Dihydroneopterin -> Glycolaldehyde + 2 Amino 4 hydroxy 6 hydroxymethyl 7 8 dihydropteridine  (cytosol)
   Genes: folK [WP_060778252_1]
Subsystem: Folate biosynthesis

1. 6,7-dihydropteridine reductase, EC 1.5.1.34
   H+ + NADH + 6,7-Dihydrobiopterin -> NAD+ + Tetrahydrobiopterin  (cytosol)
   Genes: AWM73_RS08310 [WP_060778911_1]
Subsystem: Tetrahydrobiopterin

1. Decaprenyl synthase, EC 2.5.1.91
   Farnesyl diphosphate + 7 Isopentenyl diphosphate -> 7 Diphosphate + All trans Decaprenyl diphosphate  (cytosol)
2. Undecaprenyl-diphosphate synthase
   Isopentenyl diphosphate + All trans Decaprenyl diphosphate -> Diphosphate + Undecaprenyl diphosphate  (cytosol)
   Genes: uppS [WP_060778205_1]
Subsystem: Polyprenyl Metabolism

1. Fatty acid  CoA ligase  octadecenoate
   ATP + CoA + Octadecenoate (n-C18:1) -> AMP + Octadecenoyl-CoA (n-C18:1CoA) + Diphosphate  (cytosol)
Subsystem: Fatty acid activation

1. Fatty acid biosynthesis (n-C20:0)
   3 H+ + Malonyl-[acyl-carrier protein] + 2 NADPH + Octadecanoyl-ACP (n-C18:0ACP) -> Acyl carrier protein + CO2 + H2O + 2 NADP+ + Eicosanoyl-ACP (n-C20:0)  (cytosol)
Subsystem: Fatty acid synthesis

1. D Fructose 1 phosphate D glyceraldehyde 3 phosphate lyase, EC 4.1.2.13
   D-Fructose 1-phosphate <-> Dihydroxyacetone phosphate + D-Glyceraldehyde  (cytosol)
   Genes: AWM73_RS00665 [WP_060777608_1]
2. D sorbitol dehydrogenase  D fructose producing, EC 1.1.1.15
   NAD+ + D-Sorbitol -> D-Fructose + H+ + NADH  (cytosol)
   Genes: AWM73_RS07920 [WP_060778835_1] or WP_060779094.1
Subsystem: Fructose and mannose metabolism

1. FMN dependent monooxygenase  taurine
   O2 + Taurine + Flavin mononucleotide reduced -> FMN + H+ + H2O + Sulfite + Aminoacetaldehyde  (cytosol)
Subsystem: Phosphate and sulfur

1. Glycine-cleavage complex, EC 1.4.4.2
   Glycine + H+ + Lipoylprotein -> CO2 + S Aminomethyldihydrolipoylprotein  (cytosol)
Subsystem: Glycine, serine and threonine metabolism

1. Glycine cleavage complex, EC 2.1.2.10
   5,6,7,8-Tetrahydrofolate + S Aminomethyldihydrolipoylprotein -> 5,10-Methylenetetrahydrofolate + Ammonium + Dihydrolipolprotein  (cytosol)
Subsystem: One carbon pool by folate

1. Glutamine synthetase, EC 6.3.1.2
   ATP + L-Glutamate + Ammonium -> ADP + L-Glutamine + H+ + Phosphate  (cytosol)
   Genes: glnA [WP_013669162_1]
2. Glutamate dehydrogenase (NADP), EC 1.4.1.4
   L-Glutamate + H2O + NADP+ <-> 2-Oxoglutarate + H+ + NADPH + Ammonium  (cytosol)
   Genes: gdhA [WP_060778281_1]
Subsystem: Glutamate metabolism

1. Glycerate kinase, EC 2.7.1.31
   ATP + (R)-Glycerate -> 3-Phospho-D-glycerate + ADP + H+  (cytosol)
Subsystem: Glyoxylate Metabolism

1. Glycolate oxidase, EC 1.1.3.15
   Glycolate + O2 -> Glyoxylate + Hydrogen peroxide  (cytosol)
   Genes: AWM73_RS08830 [WP_076340235_1]
2. Glycine oxidase, EC 1.4.3.19, 1.4.3.3
   Glycine + H2O + O2 -> Glyoxylate + Hydrogen peroxide + Ammonium  (cytosol)
   Genes: AWM73_RS07280 [WP_060778726_1]
Subsystem: Glyoxylate and dicarboxylate metabolism

1. Metanesulfonate reductase  NADPH2, EC 1.8.2.2
   3 H2O + 3 NADP+ + Methanethiol <-> 4 H+ + Methanesulfonate + 3 NADPH  (cytosol)
2. Sulfite reductase (NADPH2), EC 1.8.1.2
   5 H+ + 3 NADPH + Sulfite -> 3 H2O + Hydrogen sulfide + 3 NADP+  (cytosol)
Subsystem: Sulfur metabolism

1. Nicotinate-mononucleotide adenylyltransferase, EC 6.3.5.1
   ATP + Deamino-NAD+ + L-Glutamine + H2O -> AMP + L-Glutamate + H+ + NAD+ + Diphosphate  (cytosol)
   Genes: larE [WP_060777703_1]
Subsystem: NAD Metabolism

1. NAPRTase, EC 2.4.2.11
   H+ + Nicotinate + 5-Phospho-alpha-D-ribose 1-diphosphate -> Nicotinate D-ribonucleotide + Diphosphate  (cytosol)
   Genes: AWM73_RS07580 [WP_060778771_1]
Subsystem: Nicotinate and nicotinamide metabolism

1. Nucleoside-triphosphatase (ATP), EC 3.6.4.9
   ATP + H2O -> ADP + H+ + Phosphate  (cytosol)
   Genes: rsgA [WP_060777878_1] or dnaK [WP_060778224_1] or ftsH [WP_060778685_1]
2. ATP maintenance requirement, EC 3.6.1.15, 3.6.1.3, 3.6.1.5
   ATP + H2O -> ADP + H+ + Phosphate  (cytosol)
   Genes: none (spontaneous)
Subsystem: Biomass and maintenance functions

1. L-Phenylalanine,tetrahydrobiopterin:oxygen oxidoreductase (4-hydroxylating) Phenylalanine, tyrosine and tryptophan biosynthesis EC:1.14.16.1
   O2 + L-Phenylalanine + Tetrahydrobiopterin -> H2O + L-Tyrosine + 6,7-Dihydrobiopterin  (cytosol)
Subsystem: Homogentisate Pathway

1. Propionyl-CoA carboxylase, EC 6.4.1.3
   ATP + Bicarbonate + Propanoyl-CoA -> ADP + H+ + (S)-Methylmalonyl-CoA + Phosphate  (cytosol)
Subsystem: Propanoate metabolism

1. Pyruvate,phosphate dikinase., EC 2.7.9.1
   ATP + Phosphate + Pyruvate -> AMP + H+ + Phosphoenolpyruvate + Diphosphate  (cytosol)
   Genes: ppdK [WP_060777532_1]
Subsystem: Central Metabolism

1. Polyphosphate kinase
   ATP + Diphosphate -> ADP + Inorganic triphosphate  (cytosol)
   Genes: AWM73_RS05275 [WP_060778401_1] or AWM73_RS06160 [WP_060778555_1]
2. Polyphosphate kinase
   ATP + Phosphate -> ADP + Diphosphate  (cytosol)
   Genes: AWM73_RS05275 [WP_060778401_1]
Subsystem: Respiration

1. Phosphoribosylpyrophosphate synthetase, EC 2.7.6.1
   ATP + Alpha-D-Ribose 5-phosphate <-> AMP + H+ + 5-Phospho-alpha-D-ribose 1-diphosphate  (cytosol)
   Genes: AWM73_RS07080 [WP_060778693_1]
Subsystem: Histidine metabolism

1. Pullulane hydrolysis by alpha-1,6 pullulanase and ?
   399 H2O + Pullulan (n=1200 repeat units, alpha-1,4 and alph-1,6 bounds) -> 400 Maltotriose  (extracellular space)
   Genes: pulA [WP_060778624_1]
Subsystem: Starch metabolism

1. Raffinose hydrolyzing enzyme, EC 3.2.1.26
   H2O + Raffinose -> D-Fructose + Melibiose  (cytosol)
   Genes: AWM73_RS06395 [WP_060778599_1] or WP_082702819.1
Subsystem: Raffinose Metabolism

1. Salmochelin S4 Fe III transport via ton system extracellular
   H+ [periplasm] + Salmochelin-S4-Fe-III [extracellular space] -> H+ [cytosol] + Salmochelin-S4-Fe-III [periplasm]
Subsystem: Transport, Outer Membrane

1. Sucrose-phosphate phosphatase, EC 3.1.3.24
   H2O + Sucrose 6-phosphate -> Phosphate + Sucrose  (cytosol)
Subsystem: Glycogen and sucrose metabolism

1. Serine-pyruvate aminotransferase, EC 2.6.1.51
   Pyruvate + L-Serine <-> L-Alanine + Hydroxypyruvate  (cytosol)
   Genes: AWM73_RS04075 [WP_060778195_1]
Subsystem: Alanine, aspartate and glutamate metabolism

1. Succinyl-coA reductase (NADPH), EC 1.2.1.76
   H+ + NADPH + Succinyl-CoA <-> CoA + NADP+ + Succinic semialdehyde  (cytosol)
Subsystem: Oxidoreduction of electron transfer metabolites

1. Succinate:fumarate antiporter
   Succinate [cytosol] + Fumarate [extracellular space] <-> Fumarate [cytosol] + Succinate [extracellular space]
Subsystem: FUM transport

1. L-allo-Threonine Aldolase, EC 4.1.2.5
   L-Allo-threonine -> Acetaldehyde + Glycine  (cytosol)
   Genes: glyA [WP_060778122_1]
2. Threonine aldolase, EC 4.1.2.5
   L-Threonine -> Acetaldehyde + Glycine  (cytosol)
   Genes: glyA [WP_060778122_1]
Subsystem: Glycine, serine, alanine, and threonine metabolism

1. L-threonine transport via ABC system
   ATP [cytosol] + H2O [cytosol] + L-Threonine [extracellular space] -> ADP [cytosol] + H+ [cytosol] + Phosphate [cytosol] + L-Threonine [cytosol]
   Genes: AWM73_RS00225 [WP_060777527_1] and AWM73_RS00240 [WP_060777529_1] and AWM73_RS00245 [WP_060777530_1] and AWM73_RS00250 [WP_060777531_1] and AWM73_RS00235 [WP_076340191_1]
Subsystem: ATP-driven transport

1. Thiaminase, EC 3.5.99.2
   H2O + Thiamin -> 4-Amino-5-hydroxymethyl-2-methylpyrimidine + 4-Methyl-5-(2-hydroxyethyl)-thiazole + H+  (cytosol)
Subsystem: Thiamine metabolism

1. Tryptophan transaminase, EC 2.6.1.27
   2-Oxoglutarate + L-Tryptophan <-> L-Glutamate + Indolepyruvate  (cytosol)
   Genes: AWM73_RS01490 [WP_060777760_1] or pdxR [WP_060778506_1] or AWM73_RS08660 [WP_060778974_1]
Subsystem: Tryptophan metabolism

1. UDP-N-acetyl-D-glucosamine 2-epimerase (Hydrolysis), EC 5.1.3.7
   H2O + UDP-N-acetyl-D-glucosamine -> N-Acetyl-D-mannosamine + H+ + UDP  (cytosol)
   Genes: wecB [WP_060778418_1]
Subsystem: Aminosugar metabolism